Menaquinone biosynthesis in Mycobacterium adipatum

Class: Quinol/quinone metabolism. Proteins placed by automatic annotation (unreviewed entries).

Sub-pathway: menaquinol from 1,4-dihydroxy-2-naphthoate
Step 1 of 2: 1,4-dihydroxy-2-naphthoate polyprenyltransferase (EC 2.5.1.74). Genes: menA (A7U43_26295, A0A172UTG2)
  an all-trans-polyprenyl diphosphate + 1,4-dihydroxy-2-naphthoate + H(+) = a 2-demethylmenaquinol + CO2 + diphosphate [RHEA:26478]
Step 2 of 2: demethylmenaquinone methyltransferase (EC 2.1.1.163). Genes: menG (A7U43_26030, A0A172UST6)
  a 2-demethylmenaquinol + S-adenosyl-L-methionine = a menaquinol + S-adenosyl-L-homocysteine + H(+) [RHEA:42640]

Not placed at a step:
Member: 2-succinyl-5-enolpyruvyl-6-hydroxy-3-cyclohexene-1-carboxylic-acid synthase (EC 2.2.1.9). Genes: menD (A7U43_26060, A0A172UST8)
  isochorismate + 2-oxoglutarate + H(+) = 5-enolpyruvoyl-6-hydroxy-2-succinyl-cyclohex-3-ene-1-carboxylate + CO2 [RHEA:25593]
Member: 1,4-dihydroxy-2-naphthoyl-CoA synthase (EC 4.1.3.36). Genes: menB (A7U43_26155, A0A172UTE8)
  2-succinylbenzoyl-CoA + H(+) = 1,4-dihydroxy-2-naphthoyl-CoA + H2O [RHEA:26562]
